Cell cycle organisation > DNA replication > preinitiation > MCM replicative DNA helicase complex > associated component BICE1
Marchantia polymorpha, MapMan bin assignment (PLAZA 5.0)

Identifier: 13.2.1.2.8
Parent bin: Cell cycle organisation > DNA replication > preinitiation > MCM replicative DNA helicase complex

Genes assigned to this bin (1):
- Mapoly0049s0079
